A KEGG organism pathway
Organism: Hyphomicrobium nitrativorans (Prokaryotes > Bacteria > Alphaproteobacteria > Hyphomicrobium)
Projected from a reference pathway through KEGG orthologs, so not all of it need apply to this organism.

Reaction sequence 1:
1) L-Glutamate => L-Glutamyl 5-phosphate. ATP + L-Glutamate <=> ADP + L-Glutamyl 5-phosphate (R00239, EC 2.7.2.11). Catalysed by glutamate 5-kinase: W911_16270.
2) L-Glutamyl 5-phosphate => L-Glutamate 5-semialdehyde. L-Glutamate 5-semialdehyde + Orthophosphate + NADP+ <=> L-Glutamyl 5-phosphate + NADPH + H+ (R03313, EC 1.2.1.41). Catalysed by glutamate-5-semialdehyde dehydrogenase: proA (W911_16275).
3) L-Glutamate 5-semialdehyde <=> (S)-1-Pyrroline-5-carboxylate. L-Glutamate 5-semialdehyde <=> (S)-1-Pyrroline-5-carboxylate + H2O (R03314). Non-enzymatic.
4) (S)-1-Pyrroline-5-carboxylate <=> L-Proline. L-Proline + NADP+ <=> (S)-1-Pyrroline-5-carboxylate + NADPH + H+ (R01251, EC 1.5.1.2). Catalysed by pyrroline-5-carboxylate reductase: W911_17115.

Reaction sequence 2:
1) L-Proline => (S)-1-Pyrroline-5-carboxylate. L-Proline + Quinone <=> (S)-1-Pyrroline-5-carboxylate + Hydroquinone (R01253, EC 1.5.5.2). Catalysed by RHH-type transcriptional regulator, proline utilization regulon repressor / proline dehydrogenase / delta 1-pyrroline-5-carboxylate dehydrogenase: W911_15100.
2) (S)-1-Pyrroline-5-carboxylate <=> L-Glutamate 5-semialdehyde. L-Glutamate 5-semialdehyde <=> (S)-1-Pyrroline-5-carboxylate + H2O (R03314). Non-enzymatic.
3) L-Glutamate 5-semialdehyde => L-Glutamate. L-Glutamate 5-semialdehyde + NADP+ + H2O <=> L-Glutamate + NADPH + H+ (R13148, EC 1.2.1.88). Catalysed by RHH-type transcriptional regulator, proline utilization regulon repressor / proline dehydrogenase / delta 1-pyrroline-5-carboxylate dehydrogenase: W911_15100.

Further reactions:
* S-Adenosyl-L-methionine => S-Adenosylmethioninamine. S-Adenosyl-L-methionine + H+ <=> S-Adenosylmethioninamine + CO2 (R00178, EC 4.1.1.50). Catalysed by S-adenosylmethionine decarboxylase: W911_17330.
* N4-Acetylaminobutanal => 4-Acetamidobutanoate. N4-Acetylaminobutanal + NAD+ + H2O <=> 4-Acetamidobutanoate + NADH + H+ (R05050, EC 1.2.1.3). Catalysed by aldehyde dehydrogenase (NAD+): W911_11700.
* gamma-L-Glutamylputrescine => gamma-Glutamyl-gamma-aminobutyraldehyde. gamma-L-Glutamylputrescine + H2O + Oxygen <=> gamma-Glutamyl-gamma-aminobutyraldehyde + Ammonia + Hydrogen peroxide (R07415, EC 1.4.3.-). Catalysed by gamma-glutamylputrescine oxidase: W911_12175.
* (S)-1-Pyrroline-5-carboxylate <=> L-Proline. L-Proline + NAD+ <=> (S)-1-Pyrroline-5-carboxylate + NADH + H+ (R01248, EC 1.5.1.2). Catalysed by pyrroline-5-carboxylate reductase: W911_17115.
* L-Ornithine => Putrescine. L-Ornithine <=> Putrescine + CO2 (R00670, EC 4.1.1.17). Catalysed by ornithine decarboxylase: W911_13610.
* Agmatine => N-Carbamoylputrescine. Agmatine + H2O <=> N-Carbamoylputrescine + Ammonia (R01416, EC 3.5.3.12). Catalysed by agmatine deiminase: W911_16250.
* N-Carbamoylputrescine => Putrescine. N-Carbamoylputrescine + H2O <=> Putrescine + CO2 + Ammonia (R01152, EC 3.5.1.53). Catalysed by N-carbamoylputrescine amidase: W911_16255.
* 4-Aminobutyraldehyde => 4-Aminobutanoate. 4-Aminobutyraldehyde + NADP+ + H2O <=> 4-Aminobutanoate + NADPH + H+ (R01986, EC 1.2.1.3). Catalysed by aldehyde dehydrogenase (NAD+): W911_11700.
* 4-Aminobutyraldehyde => 4-Aminobutanoate. 4-Aminobutyraldehyde + NAD+ + H2O <=> 4-Aminobutanoate + NADH + H+ (R02549, EC 1.2.1.3). Catalysed by aldehyde dehydrogenase (NAD+): W911_11700.
* Putrescine => 4-Aminobutyraldehyde. Putrescine + Pyruvate <=> 4-Aminobutyraldehyde + L-Alanine (R08714, EC 2.6.1.113). Catalysed by putrescine---pyruvate transaminase: W911_10445.
* Agmatine => N1-[(S)-3-amino-3-carboxypropyl]agmatine. N1-[(S)-3-amino-3-carboxypropyl]agmatine + NADP+ + H2O <=> Agmatine + L-Aspartate 4-semialdehyde + NADPH + H+ (R13291, EC 1.5.1.55). Catalysed by carboxyaminopropylagmatine dehydrogenase: W911_16035.
* N1-[(S)-3-amino-3-carboxypropyl]agmatine => N1-(3-Aminopropyl)agmatine. N1-[(S)-3-amino-3-carboxypropyl]agmatine <=> N1-(3-Aminopropyl)agmatine + CO2 (R13284, EC 4.1.1.127). Catalysed by carboxyaminopropylagmatine decarboxylase: W911_16055.
* L-Glutamate 5-semialdehyde => L-Glutamate. L-Glutamate 5-semialdehyde + NAD+ + H2O <=> L-Glutamate + NADH + H+ (R00245, EC 1.2.1.88). Catalysed by RHH-type transcriptional regulator, proline utilization regulon repressor / proline dehydrogenase / delta 1-pyrroline-5-carboxylate dehydrogenase: W911_15100.
* (S)-1-Pyrroline-5-carboxylate => L-Glutamate. (S)-1-Pyrroline-5-carboxylate + NAD+ + 2 H2O <=> L-Glutamate + NADH + H+ (R00707, EC 1.2.1.88). Catalysed by RHH-type transcriptional regulator, proline utilization regulon repressor / proline dehydrogenase / delta 1-pyrroline-5-carboxylate dehydrogenase: W911_15100.
* L-1-Pyrroline-3-hydroxy-5-carboxylate => Hydroxyproline. Hydroxyproline + NAD+ <=> L-1-Pyrroline-3-hydroxy-5-carboxylate + NADH + H+ (R03291, EC 1.5.1.2). Catalysed by pyrroline-5-carboxylate reductase: W911_17115.
* L-1-Pyrroline-3-hydroxy-5-carboxylate => Hydroxyproline. Hydroxyproline + NADP+ <=> L-1-Pyrroline-3-hydroxy-5-carboxylate + NADPH + H+ (R03293, EC 1.5.1.2). Catalysed by pyrroline-5-carboxylate reductase: W911_17115.
* L-4-Hydroxyglutamate semialdehyde => L-erythro-4-Hydroxyglutamate. L-erythro-4-Hydroxyglutamate + NADH + H+ <=> L-4-Hydroxyglutamate semialdehyde + NAD+ + H2O (R05051, EC 1.2.1.88). Catalysed by RHH-type transcriptional regulator, proline utilization regulon repressor / proline dehydrogenase / delta 1-pyrroline-5-carboxylate dehydrogenase: W911_15100.
* L-erythro-4-Hydroxyglutamate => (4R)-4-Hydroxy-2-oxoglutarate. L-erythro-4-Hydroxyglutamate + 2-Oxoglutarate <=> (4R)-4-Hydroxy-2-oxoglutarate + L-Glutamate (R05052, EC 2.6.1.1). Catalysed by aspartate aminotransferase: W911_09215.
* L-erythro-4-Hydroxyglutamate => (4R)-4-Hydroxy-2-oxoglutarate. D-Aspartate + (4R)-4-Hydroxy-2-oxoglutarate <=> Oxaloacetate + L-erythro-4-Hydroxyglutamate (R05053, EC 2.6.1.21). Catalysed by D-alanine transaminase: W911_11020.
* L-1-Pyrroline-3-hydroxy-5-carboxylate => L-erythro-4-Hydroxyglutamate. L-1-Pyrroline-3-hydroxy-5-carboxylate + NAD+ + 2 H2O <=> L-erythro-4-Hydroxyglutamate + NADH + H+ (R04444, EC 1.2.1.88). Catalysed by RHH-type transcriptional regulator, proline utilization regulon repressor / proline dehydrogenase / delta 1-pyrroline-5-carboxylate dehydrogenase: W911_15100.
* L-1-Pyrroline-3-hydroxy-5-carboxylate => L-erythro-4-Hydroxyglutamate. L-1-Pyrroline-3-hydroxy-5-carboxylate + NADP+ + 2 H2O <=> L-erythro-4-Hydroxyglutamate + NADPH + H+ (R04445, EC 1.2.1.88). Catalysed by RHH-type transcriptional regulator, proline utilization regulon repressor / proline dehydrogenase / delta 1-pyrroline-5-carboxylate dehydrogenase: W911_15100.
* Peptide => L-Proline. Peptide + H2O <=> L-Proline + Peptide (R00135, EC 3.4.11.5). Catalysed by proline iminopeptidase: W911_00860, W911_15790.

Other genes on the map:
* W911_06650: hydrolase

This pathway is Arginine and proline metabolism - Hyphomicrobium nitrativorans.
KEGG pathway hni00330
Class: Metabolism > Amino acid metabolism

Modules complete in this genome:
* Proline biosynthesis, glutamate => proline (M00015)
* Proline degradation, proline => glutamate (M00970)
